Entner-Doudoroff pathway II (non-phosphorylative) in Chrysoparadoxa australica
Subsystem of phaeogem Chrysoparadoxa australica, a genome-scale metabolic model of Chrysoparadoxa australica. It holds 4 reactions and 27 genes.

1. glycerate kinase
   D-glycerate + ATP => H+ + 2-phospho-D-glycerate + ADP  (cytosol)
   Genes: (C_australica_Contig_2287_1_1) or (C_australica_Contig_15435_1_1 and C_australica_Contig_3632_2_1) or (C_australica_Contig_9091_1_1 and C_australica_Contig_12536_1_1 and C_australica_Contig_14438_1_1 and C_australica_Contig_4890_1_1) or (C_australica_Contig_9490_1_1)

2. 2-Phospho-D-glycerate hydro-lyase
   2-phospho-D-glycerate <=> phosphoenolpyruvate + H2O  (cytosol)
   Genes: (C_australica_Contig_95_10_1) or (C_australica_Contig_226_6_1) or (C_australica_Contig_1016_1_1) or (C_australica_Contig_8211_1_1) or (C_australica_Contig_226_5_1 and C_australica_Contig_226_6_1) or (C_australica_Contig_226_5_1) or (C_australica_Contig_8211_1_1 and C_australica_Contig_95_10_1)

3. ATP:pyruvate O2-phosphotransferase
   H+ + phosphoenolpyruvate + ADP => pyruvate + ATP  (cytosol)
   Genes: (C_australica_Contig_839_1_2) or (C_australica_Contig_722_1_2) or (C_australica_Contig_830_5_1) or (C_australica_Contig_1066_1_1) or (C_australica_Contig_13978_1_1) or (C_australica_Contig_2410_1_1) or (C_australica_Contig_877_8_1)

4. D-Glucono-1,5-lactone lactonohydrolase
   D-glucono-1,5-lactone + H2O => H+ + D-gluconate  (cytosol)
   Genes: (C_australica_Contig_1022_11_2) or (C_australica_Contig_1870_1_1) or (C_australica_Contig_9277_1_1) or (C_australica_Contig_303_14_4) or (C_australica_Contig_6135_1_1) or (C_australica_Contig_18148_1_1) or (C_australica_Contig_7538_2_1)

Genes: C_australica_Contig_95_10_1, C_australica_Contig_226_6_1, C_australica_Contig_1016_1_1, C_australica_Contig_8211_1_1, C_australica_Contig_226_5_1, C_australica_Contig_2287_1_1, C_australica_Contig_15435_1_1, C_australica_Contig_3632_2_1, C_australica_Contig_9091_1_1, C_australica_Contig_12536_1_1, C_australica_Contig_14438_1_1, C_australica_Contig_4890_1_1, C_australica_Contig_9490_1_1, C_australica_Contig_1022_11_2, C_australica_Contig_1870_1_1, C_australica_Contig_9277_1_1, C_australica_Contig_303_14_4, C_australica_Contig_6135_1_1, C_australica_Contig_18148_1_1, C_australica_Contig_7538_2_1, C_australica_Contig_839_1_2, C_australica_Contig_722_1_2, C_australica_Contig_830_5_1, C_australica_Contig_1066_1_1, C_australica_Contig_13978_1_1, C_australica_Contig_2410_1_1, C_australica_Contig_877_8_1